Predicted complex CYP2C18-CYP2C8
Organism: Homo sapiens
Complex Portal accession: CPX-13838

Components:
- CYP2C8 (Cytochrome P450 2C8, UniProt P10632)
- CYP2C18 (Cytochrome P450 2C18, UniProt P33260)

hu.MAP: huMAP3_04206.1
Evidence: machine learning method evidence used in automatic assertion (ECO:0008004)